Chloroalkane and chloroalkene degradation - Paraburkholderia phenoliruptrix
KEGG pathway bpx00625
Organism: Paraburkholderia phenoliruptrix (Prokaryotes > Bacteria > Betaproteobacteria > Paraburkholderia)
Projected from a reference pathway through KEGG orthologs, so not all of it need apply to this organism.
Class: Metabolism > Xenobiotics biodegradation and metabolism

[Reactions]
  Formaldehyde => Formate. Formaldehyde + NAD+ + H2O <=> Formate + NADH + H+ (R00604, EC 1.2.1.46). Catalysed by glutathione-independent formaldehyde dehydrogenase: BUPH_00027.
  2-Chloroethanol => Chloroacetaldehyde. 2-Chloroethanol + 2 Ferricytochrome c <=> Chloroacetaldehyde + 2 Ferrocytochrome c + 2 H+ (R05285, EC 1.1.2.8). Catalysed by alcohol dehydrogenase (cytochrome c): BUPH_01542.
  Chloroacetaldehyde => Chloroacetic acid. Chloroacetaldehyde + NAD+ + H2O <=> Chloroacetic acid + NADH + H+ (R05286, EC 1.2.1.3). Catalysed by aldehyde dehydrogenase (NAD+): BUPH_05335, BUPH_04506, BUPH_05890, BUPH_02090, BUPH_05837, BUPH_04480, BUPH_05936, BUPH_04697, BUPH_01212, BUPH_02682, BUPH_01984, BUPH_02469.
  Chloroacetic acid => Glycolate. Chloroacetic acid + H2O <=> Glycolate + Hydrochloric acid (R05287, EC 3.8.1.2, 3.8.1.3). Catalysed by 2-haloacid dehalogenase: BUPH_06248, BUPH_05935, BUPH_05624, BUPH_02770; haloacetate dehalogenase: BUPH_05503, BUPH_04069.
  trans-3-Chloro-2-propene-1-ol => trans-3-Chloroallyl aldehyde. trans-3-Chloro-2-propene-1-ol + NAD+ <=> trans-3-Chloroallyl aldehyde + NADH + H+ (R05233, EC 1.1.1.1). Catalysed by alcohol dehydrogenase: adhT (BUPH_08363); S-(hydroxymethyl)glutathione dehydrogenase / alcohol dehydrogenase: BUPH_03428; alcohol dehydrogenase, propanol-preferring: BUPH_00640, BUPH_01567.
  trans-3-Chloroallyl aldehyde => trans-3-Chloroacrylic acid. trans-3-Chloroallyl aldehyde + H2O <=> trans-3-Chloroacrylic acid + 2 H+ (R05237, EC 1.2.1.3). Catalysed by aldehyde dehydrogenase (NAD+): BUPH_05335, BUPH_04506, BUPH_05890, BUPH_02090, BUPH_05837, BUPH_04480, BUPH_05936, BUPH_04697, BUPH_01212, BUPH_02682, BUPH_01984, BUPH_02469.
  cis-3-Chloro-2-propene-1-ol => cis-3-Chloroallyl aldehyde. cis-3-Chloro-2-propene-1-ol + NAD+ <=> cis-3-Chloroallyl aldehyde + NADH + H+ (R05234, EC 1.1.1.1). Catalysed by alcohol dehydrogenase: adhT; S-(hydroxymethyl)glutathione dehydrogenase / alcohol dehydrogenase: BUPH_03428; alcohol dehydrogenase, propanol-preferring: BUPH_00640, BUPH_01567.
  cis-3-Chloroallyl aldehyde => cis-3-Chloroacrylic acid. cis-3-Chloroallyl aldehyde + H2O <=> cis-3-Chloroacrylic acid + 2 H+ (R05238, EC 1.2.1.3). Catalysed by aldehyde dehydrogenase (NAD+): BUPH_05335, BUPH_04506, BUPH_05890, BUPH_02090, BUPH_05837, BUPH_04480, BUPH_05936, BUPH_04697, BUPH_01212, BUPH_02682, BUPH_01984, BUPH_02469.
  Acetylene => Ethylene. Acetylene + Reduced ferredoxin + 2 H+ + ATP + H2O <=> Ethylene + Oxidized ferredoxin + ADP + Orthophosphate (R05496, EC 1.18.6.1). Catalysed by nitrogenase molybdenum-iron protein alpha chain: nifD (BUPH_08211); nitrogenase iron protein NifH: BUPH_06389, nifH (BUPH_08537); nitrogenase molybdenum-iron protein beta chain: BUPH_04764.
